Glycolysis in Galemys pyrenaicus

Class: Carbohydrate degradation. Proteins placed by automatic annotation (unreviewed entries).

Sub-pathway: D-glyceraldehyde 3-phosphate and glycerone phosphate from D-glucose
Step 1 of 4: hexokinase (EC 2.7.1.1); glucokinase (EC 2.7.1.2). Genes: J0S82_009361 (A0A8J6A9N1), J0S82_009365 (A0A8J6DIK1), J0S82_002560 (A0A8J6DKS2), J0S82_000960 (A0A8J6DR23)
  D-glucose + ATP = D-glucose 6-phosphate + ADP + H(+) [RHEA:17825]
  a D-hexose + ATP = a D-hexose 6-phosphate + ADP + H(+) [RHEA:22740]
  D-fructose + ATP = D-fructose 6-phosphate + ADP + H(+) [RHEA:16125]
Step 1 of 4: hexokinase (EC 2.7.1.1); glucokinase (EC 2.7.1.2); mannokinase (EC 2.7.1.7). Genes: J0S82_002644 (A0A8J5ZV20)
  D-glucose + ATP = D-glucose 6-phosphate + ADP + H(+) [RHEA:17825]
  a D-hexose + ATP = a D-hexose 6-phosphate + ADP + H(+) [RHEA:22740]
  D-fructose + ATP = D-fructose 6-phosphate + ADP + H(+) [RHEA:16125]
  D-mannose + ATP = D-mannose 6-phosphate + ADP + H(+) [RHEA:11028]
Step 2 of 4: glucose-6-phosphate isomerase (EC 5.3.1.9). Genes: pgi (J0S82_008263, A0A8J6DJL3), pgi (J0S82_007298, A0A8J6DJT9), pgi (J0S82_006756, A0A8J6DYU7)
  alpha-D-glucose 6-phosphate = beta-D-fructose 6-phosphate [RHEA:11816]
Step 3 of 4: 6-phosphofructokinase (EC 2.7.1.11). Genes: J0S82_004259 (A0A8J6ADD9), J0S82_003689 (A0A8J6DMU7), J0S82_000002 (A0A8J6DPM4)
  beta-D-fructose 6-phosphate + ATP = beta-D-fructose 1,6-bisphosphate + ADP + H(+) [RHEA:16109]
Step 4 of 4: fructose-bisphosphate aldolase (EC 4.1.2.13). Genes: J0S82_012911 (A0A8J6A4F3), J0S82_002376 (A0A8J6DN06), J0S82_019930 (A0A8J6DTE0)
  beta-D-fructose 1,6-bisphosphate = D-glyceraldehyde 3-phosphate + dihydroxyacetone phosphate [RHEA:14729]
  beta-D-fructose 1-phosphate = D-glyceraldehyde + dihydroxyacetone phosphate [RHEA:30851]

Sub-pathway: D-glyceraldehyde 3-phosphate from glycerone phosphate
Step 1 of 1: triose-phosphate isomerase (EC 5.3.1.1); methylglyoxal synthase (EC 4.2.3.3). Genes: J0S82_008027 (A0A8J5ZT00)
  D-glyceraldehyde 3-phosphate = dihydroxyacetone phosphate [RHEA:18585]
  dihydroxyacetone phosphate = methylglyoxal + phosphate [RHEA:17937]

Sub-pathway: pyruvate from D-glyceraldehyde 3-phosphate
Step 1 of 5: glyceraldehyde-3-phosphate dehydrogenase (phosphorylating) (EC 1.2.1.12); glyceraldehyde-3-phosphate dehydrogenase (NAD(P)(+)) (phosphorylating) (EC 1.2.1.59). Genes: J0S82_006775 (A0A8J6DXR6)
  D-glyceraldehyde 3-phosphate + phosphate + NAD(+) = (2R)-3-phospho-glyceroyl phosphate + NADH + H(+) [RHEA:10300]
Step 1 of 5: glyceraldehyde-3-phosphate dehydrogenase (phosphorylating) (EC 1.2.1.12); glyceraldehyde-3-phosphate dehydrogenase (NAD(P)(+)) (phosphorylating) (EC 1.2.1.59). Genes: J0S82_008017 (A0A8J6AD09), J0S82_010411 (A0A8J6DJS5)
  D-glyceraldehyde 3-phosphate + phosphate + NAD(+) = (2R)-3-phospho-glyceroyl phosphate + NADH + H(+) [RHEA:10300]
  S-nitroso-L-cysteinyl-[GAPDH] + L-cysteinyl-[protein] = L-cysteinyl-[GAPDH] + S-nitroso-L-cysteinyl-[protein] [RHEA:66684]
Step 2 of 5: phosphoglycerate kinase (EC 2.7.2.3). Genes: J0S82_011081 (A0A8J6A3D4)
  (2R)-3-phosphoglycerate + ATP = (2R)-3-phospho-glyceroyl phosphate + ADP [RHEA:14801]
Step 2 of 5: phosphoglycerate kinase (EC 2.7.2.3); non-specific serine/threonine protein kinase (EC 2.7.11.1). Genes: J0S82_017650 (A0A8J6A737)
  (2R)-3-phosphoglycerate + ATP = (2R)-3-phospho-glyceroyl phosphate + ADP [RHEA:14801]
  L-seryl-[protein] + ATP = O-phospho-L-seryl-[protein] + ADP + H(+) [RHEA:17989]
Step 4 of 5: phosphopyruvate hydratase (EC 4.2.1.11). Genes: J0S82_016308 (A0A8J6A5E0), J0S82_012581 (A0A8J6DPG6), J0S82_009637 (A0A8J6DPP2)
  (2R)-2-phosphoglycerate = phosphoenolpyruvate + H2O [RHEA:10164]
Step 5 of 5: pyruvate kinase (EC 2.7.1.40). Genes: J0S82_001224 (A0A8J5ZYY5), J0S82_016722 (A0A8J6AKD8)
  pyruvate + ATP = phosphoenolpyruvate + ADP + H(+) [RHEA:18157]

Not placed at a step:
Other members. Genes: J0S82_000612 (A0A8J5ZSR4), J0S82_005307 (A0A8J5ZT26), J0S82_007976 (A0A8J6DK22)
